# Jcr4S00782.110 targets

Organism: Jatropha curcas
Source: PlantRegMap
Method: promoter scan with the factor's binding motif, no further support

Genes with the motif in their promoter (419):
Jcr4S00003.150, Jcr4S00003.220, Jcr4S00004.450, Jcr4S00005.70, Jcr4S00009.40, Jcr4S00011.190, Jcr4S00033.240, Jcr4S00036.260, Jcr4S00037.90, Jcr4S00039.90, Jcr4S00040.90, Jcr4S00056.20, Jcr4S00064.20, Jcr4S00065.190, Jcr4S00071.150, Jcr4S00071.230, Jcr4S00074.130, Jcr4S00081.60, Jcr4S00094.20, Jcr4S00105.190, Jcr4S00105.90, Jcr4S00114.50, Jcr4S00115.80, Jcr4S00118.140, Jcr4S00128.80,
Jcr4S00129.80, Jcr4S00133.20, Jcr4S00152.70, Jcr4S00153.30, Jcr4S00153.60, Jcr4S00174.20, Jcr4S00175.90, Jcr4S00180.20, Jcr4S00218.80, Jcr4S00224.60, Jcr4S00224.70, Jcr4S00233.70, Jcr4S00239.100, Jcr4S00247.130, Jcr4S00260.70, Jcr4S00297.100, Jcr4S00310.30, Jcr4S00328.80, Jcr4S00334.10, Jcr4S00343.30, Jcr4S00348.70, Jcr4S00348.80, Jcr4S00386.60, Jcr4S00386.70, Jcr4S00388.30,
Jcr4S00419.10, Jcr4S00423.20, Jcr4S00435.100, Jcr4S00485.30, Jcr4S00520.90, Jcr4S00535.70, Jcr4S00537.70, Jcr4S00562.130, Jcr4S00579.30, Jcr4S00585.40, Jcr4S00591.70, Jcr4S00618.40, Jcr4S00664.100, Jcr4S00678.20, Jcr4S00758.40, Jcr4S00841.60, Jcr4S00846.30, Jcr4S00872.20, Jcr4S00874.10, Jcr4S00921.20, Jcr4S00921.30, Jcr4S00921.40, Jcr4S00957.20, Jcr4S01026.90, Jcr4S01076.60,
Jcr4S01079.10, Jcr4S01107.20, Jcr4S01138.10, Jcr4S01141.20, Jcr4S01154.20, Jcr4S01161.20, Jcr4S01168.40, Jcr4S01168.60, Jcr4S01170.40, Jcr4S01179.50, Jcr4S01221.70, Jcr4S01236.20, Jcr4S01250.60, Jcr4S01258.20, Jcr4S01258.30, Jcr4S01280.30, Jcr4S01292.40, Jcr4S01446.10, Jcr4S01453.40, Jcr4S01470.50, Jcr4S01525.30, Jcr4S01546.60, Jcr4S01554.30, Jcr4S01650.30, Jcr4S01679.10,
Jcr4S01697.80, Jcr4S01713.20, Jcr4S01776.10, Jcr4S01777.60, Jcr4S01791.20, Jcr4S01805.30, Jcr4S01827.10, Jcr4S01829.40, Jcr4S01830.20, Jcr4S01850.80, Jcr4S01863.10, Jcr4S01867.70, Jcr4S01867.80, Jcr4S01903.80, Jcr4S01927.10, Jcr4S01977.10, Jcr4S01978.30, Jcr4S01985.20, Jcr4S01985.50, Jcr4S01986.20, Jcr4S01994.10, Jcr4S02023.10, Jcr4S02026.10, Jcr4S02111.10, Jcr4S02116.10,
Jcr4S02139.40, Jcr4S02196.40, Jcr4S02244.30, Jcr4S02285.20, Jcr4S02294.40, Jcr4S02312.80, Jcr4S02348.40, Jcr4S02360.30, Jcr4S02387.10, Jcr4S02429.10, Jcr4S02454.40, Jcr4S02473.40, Jcr4S02534.20, Jcr4S02613.20, Jcr4S02634.10, Jcr4S02669.50, Jcr4S02673.10, Jcr4S02781.30, Jcr4S02794.10, Jcr4S02894.20, Jcr4S02902.40, Jcr4S02929.10, Jcr4S02940.70, Jcr4S02999.70, Jcr4S03042.20,
Jcr4S03079.10, Jcr4S03145.20, Jcr4S03153.50, Jcr4S03178.20, Jcr4S03199.40, Jcr4S03208.40, Jcr4S03266.10, Jcr4S03306.20, Jcr4S03311.40, Jcr4S03328.20, Jcr4S03350.20, Jcr4S03351.20, Jcr4S03398.30, Jcr4S03417.50, Jcr4S03456.50, Jcr4S03519.10, Jcr4S03548.40, Jcr4S03591.10, Jcr4S03591.20, Jcr4S03613.30, Jcr4S03656.10, Jcr4S03719.40, Jcr4S03748.110, Jcr4S03829.20, Jcr4S03865.10,
Jcr4S03926.20, Jcr4S03926.30, Jcr4S03943.30, Jcr4S03985.30, Jcr4S03988.10, Jcr4S03995.30, Jcr4S04000.10, Jcr4S04060.30, Jcr4S04084.10, Jcr4S04114.20, Jcr4S04139.40, Jcr4S04139.50, Jcr4S04163.30, Jcr4S04202.20, Jcr4S04243.40, Jcr4S04269.20, Jcr4S04275.10, Jcr4S04285.80, Jcr4S04289.20, Jcr4S04336.30, Jcr4S04359.20, Jcr4S04478.10, Jcr4S04488.30, Jcr4S04499.20, Jcr4S04564.10,
Jcr4S04584.70, Jcr4S04590.10, Jcr4S04696.30, Jcr4S04730.10, Jcr4S04732.50, Jcr4S04765.30, Jcr4S04795.20, Jcr4S04854.20, Jcr4S04909.10, Jcr4S04945.50, Jcr4S05022.50, Jcr4S05042.30, Jcr4S05238.20, Jcr4S05260.20, Jcr4S05283.20, Jcr4S05376.30, Jcr4S05479.10, Jcr4S05505.20, Jcr4S05570.10, Jcr4S05613.10, Jcr4S05772.20, Jcr4S05815.10, Jcr4S05908.10, Jcr4S05947.20, Jcr4S05976.30,
Jcr4S05996.20, Jcr4S06000.50, Jcr4S06163.10, Jcr4S06212.20, Jcr4S06349.10, Jcr4S06481.10, Jcr4S06486.10, Jcr4S06493.10, Jcr4S06498.20, Jcr4S06634.10, Jcr4S06642.10, Jcr4S06751.20, Jcr4S06766.10, Jcr4S06951.10, Jcr4S07019.10, Jcr4S07109.20, Jcr4S07123.20, Jcr4S07270.10, Jcr4S07381.10, Jcr4S07385.20, Jcr4S07411.10, Jcr4S07505.10, Jcr4S07630.30, Jcr4S07919.10, Jcr4S07969.20,
Jcr4S07989.30, Jcr4S08198.20, Jcr4S08226.20, Jcr4S08261.30, Jcr4S08435.20, Jcr4S08470.20, Jcr4S08535.40, Jcr4S08589.10, Jcr4S08624.10, Jcr4S08721.20, Jcr4S08988.20, Jcr4S09085.20, Jcr4S09117.30, Jcr4S09198.20, Jcr4S09267.20, Jcr4S09350.30, Jcr4S09392.20, Jcr4S09400.20, Jcr4S09448.30, Jcr4S09462.20, Jcr4S09514.20, Jcr4S09756.80, Jcr4S09824.20, Jcr4S09917.10, Jcr4S09931.10,
Jcr4S10007.10, Jcr4S10038.10, Jcr4S10070.40, Jcr4S10112.30, Jcr4S10139.30, Jcr4S10189.10, Jcr4S10346.10, Jcr4S10481.10, Jcr4S10568.10, Jcr4S10622.10, Jcr4S10652.10, Jcr4S10652.20, Jcr4S10704.10, Jcr4S10720.20, Jcr4S10738.10, Jcr4S10779.20, Jcr4S10924.20, Jcr4S10932.20, Jcr4S10951.10, Jcr4S11109.10, Jcr4S11182.20, Jcr4S11303.20, Jcr4S11325.40, Jcr4S11474.10, Jcr4S11495.10,
Jcr4S11514.40, Jcr4S11749.10, Jcr4S11824.30, Jcr4S11883.20, Jcr4S11883.30, Jcr4S11896.10, Jcr4S11897.10, Jcr4S11930.20, Jcr4S11931.20, Jcr4S11992.20, Jcr4S12196.10, Jcr4S12211.20, Jcr4S12216.10, Jcr4S12402.30, Jcr4S12405.20, Jcr4S12556.10, Jcr4S12568.20, Jcr4S12705.10, Jcr4S13039.10, Jcr4S13299.10, Jcr4S13744.10, Jcr4S13760.70, Jcr4S14080.10, Jcr4S14101.10, Jcr4S14191.10,
Jcr4S14224.10, Jcr4S14371.10, Jcr4S14468.10, Jcr4S14856.20, Jcr4S14946.10, Jcr4S15085.10, Jcr4S15111.10, Jcr4S15592.10, Jcr4S15874.10, Jcr4S16107.20, Jcr4S16323.10, Jcr4S16565.10, Jcr4S16828.10, Jcr4S16855.10, Jcr4S16987.30, Jcr4S16988.10, Jcr4S17083.10, Jcr4S17109.10, Jcr4S17180.20, Jcr4S17565.20, Jcr4S17691.20, Jcr4S18038.10, Jcr4S18203.10, Jcr4S18414.10, Jcr4S19303.10,
Jcr4S19862.10, Jcr4S20021.10, Jcr4S20050.20, Jcr4S20307.20, Jcr4S20353.10, Jcr4S20385.20, Jcr4S20385.30, Jcr4S20395.10, Jcr4S20427.20, Jcr4S20458.20, Jcr4S20559.10, Jcr4S20576.10, Jcr4S20647.10, Jcr4S20652.10, Jcr4S20672.10, Jcr4S20745.10, Jcr4S20754.10, Jcr4S20766.20, Jcr4S20926.20, Jcr4S21014.10, Jcr4S21363.20, Jcr4S22167.10, Jcr4S22442.10, Jcr4S22481.10, Jcr4S22885.20,
Jcr4S23043.10, Jcr4S23174.10, Jcr4S23455.10, Jcr4S23792.10, Jcr4S23862.10, Jcr4S24311.10, Jcr4S24613.10, Jcr4S25082.10, Jcr4S25161.10, Jcr4S25364.10, Jcr4S25759.40, Jcr4S25788.10, Jcr4S25903.10, Jcr4S26026.20, Jcr4S26124.20, Jcr4S26162.10, Jcr4S26186.10, Jcr4S26371.10, Jcr4S26809.30, Jcr4S26913.30, Jcr4S27000.10, Jcr4S27086.10, Jcr4S27279.10, Jcr4S27327.10, Jcr4S27368.10,
Jcr4S28256.10, Jcr4U29042.10, Jcr4U29739.10, Jcr4U29996.10, Jcr4U30594.10, Jcr4U30912.20, Jcr4U31267.10, Jcr4U31267.20, Jcr4U31371.10, Jcr4U31394.20, Jcr4U31485.10, Jcr4U31632.10, Jcr4U31999.20, Jcr4U33559.10, Jcr4U33575.10, Jcr4U37606.10, Jcr4U37711.10, Jcr4U38347.20, Jcr4U39201.10
